A KEGG organism pathway
Organism: Physeter macrocephalus (sperm whale) (Eukaryotes > Animals > Mammals > Artiodactyla)
Derived from the reference map by orthology, which does not show that the pathway is active here.

Interactions and regulation (reference wiring, genes placed by orthology)
- Key: -> activation, -| inhibition, => induced expression, =| repressed expression, --- binding, -+- dissociation, ..> indirect effect, -/- lost interaction, ... state change.
- NCBP1 --- NCBP2/NCBP2L/102980813 [NCBP2]; UPF1
- NUDT21/102984616 [NUDT21] --- CPSF7/CPSF6
- CLP1 --- PCF11
- the complex of FIP1L1 + CPSF3 + CPSF2 + 102995248 [CPSF1] + CPSF4L/CPSF4 --- the complex of WDR33 + WDR82/102991018 [WDR82] + PPP1CA/PPP1CB/PPP1CC + SSU72/102996216 [SSU72]
- NXF1 group (NXF1, 102977204 [NXF], 114484661 [NXF], 102973772 [NXF], 102986802 [NXF], 102994592 [NXF]) --- NXT1 group (NXT1, 112066110 [NXT1_2], 102976925 [NXT1_2], 102978168 [NXT1_2])
- SYMPK --- the complex of CSTF1 + CSTF2T/CSTF2 + CSTF3
- DAZAP1 group (DAZAP1, MSI1, 102994886 [MSI], 114483957 [MSI]) --- PABPC5 group (PABPC5, PABPC4L, PABPC4, PABPC1L, PABPC1, PABPC1L2A, 102976014 [PABPC], 102978330 [PABPC], 102982749 [PABPC])
- ETF1 --- the complex of UPF1 + UPF2 + UPF3B/UPF3A
- the complex of UPF1 + UPF2 + UPF3B/UPF3A --- GSPT1/GSPT2
- GSPT1/GSPT2 --- PABPC5 group
- SMG1 --- PPP2CB group (PPP2CB, PPP2CA, PPP2R1A, PPP2R1B, PPP2R2C, PPP2R2B, PPP2R2D, PPP2R2A, PPP2R3C, PPP2R3A, PPP2R3B, PPP2R5A, PPP2R5B, PPP2R5C, PPP2R5E, PPP2R5D, 102983610 [PPP2R5]); SMG7
- SMG1 -> UPF1 (phosphorylation, binding/association)
- SMG7 --- SMG5; UPF1
- SMG5 --- UPF1
- PPP2CB group --- SMG5; SMG6/102987480 [SMG6]
- SMG6/102987480 [SMG6] --- UPF1
- HBS1L --- PELO

Genes
- NCBP1 (102993683): nuclear cap-binding protein subunit 1 isoform X1 [K12882]
- NCBP2 (102985544): nuclear cap-binding protein subunit 2 isoform X2 [K12883]
- NCBP2L (112066142): LOW QUALITY PROTEIN: nuclear cap-binding protein subunit 2-like [K12883]
- 102980813: nuclear cap-binding protein subunit 2-like [K12883]
- UPF3B (102976918): regulator of nonsense transcripts 3B isoform X1 [K14328]
- UPF3A (102985235): LOW QUALITY PROTEIN: regulator of nonsense transcripts 3A [K14328]
- RBM8A (102981663): RNA-binding protein 8A isoform X1 [K12876]
- 102983009: RNA-binding protein 8A-like [K12876]
- MAGOHB (114483854): protein mago nashi homolog 2 isoform X2 [K12877]
- MAGOH (102990179): protein mago nashi homolog [K12877]
- CASC3 (102986085): protein CASC3 isoform X1 [K14323]
- 102979387: eukaryotic initiation factor 4A-III [K13025; EC 5.6.2.7]
- SAP18 (102988173): histone deacetylase complex subunit SAP18 [K14324]
- PNN (102990934): pinin [K13114]
- ACIN1 (102980214): apoptotic chromatin condensation inducer in the nucleus isoform X1 [K12875]
- RNPS1 (102981144): RNA-binding protein with serine-rich domain 1 isoform X1 [K14325]
- 102978259: LOW QUALITY PROTEIN: RNA-binding protein with serine-rich domain 1-like [K14325]
- ALYREF (102993393): THO complex subunit 4 [K12881]
- 102988391: ATP-dependent RNA helicase DDX19B isoform X1 [K18655; EC 5.6.2.7]
- 102989045: ATP-dependent RNA helicase DDX19A [K18655; EC 5.6.2.7]
- GLE1 (102980615): mRNA export factor GLE1 isoform X3 [K18723]
- NXF1 (102977911): nuclear RNA export factor 1 [K14284]
- 102977204: nuclear RNA export factor 2 [K14284]
- 114484661: LOW QUALITY PROTEIN: nuclear RNA export factor 2-like [K14284]
- 102973772: LOW QUALITY PROTEIN: nuclear RNA export factor 3-like [K14284]
- 102986802: nuclear RNA export factor 3-like [K14284]
- 102994592: LOW QUALITY PROTEIN: nuclear RNA export factor 2-like [K14284]
- 112066110: NTF2-related export protein 2-like [K14285]
- 102976925: NTF2-related export protein 2-like [K14285]
- NXT1 (102996136): NTF2-related export protein 1 [K14285]
- 102978168: NTF2-related export protein 2 [K14285]
- DDX39B (102984110): spliceosome RNA helicase DDX39B [K12812; EC 5.6.2.7]
- PYM1 (102994724): partner of Y14 and mago [K14294]
- SRRM1 (102980515): serine/arginine repetitive matrix protein 1 isoform X1 [K13171]
- RNGTT (102995880): mRNA-capping enzyme isoform X1 [K13917; EC 2.7.7.50, 3.6.1.74]
- RNMT (102973220): mRNA cap guanine-N7 methyltransferase isoform X2 [K00565; EC 2.1.1.56]
- FUS (102986151): RNA-binding protein FUS isoform X1 [K13098]
- TARDBP (102992395): TAR DNA-binding protein 43 isoform X1 [K23600]
- 102995347: embryonic polyadenylate-binding protein 2 isoform X1 [K14396]
- NUDT21 (102975428): cleavage and polyadenylation specificity factor subunit 5 isoform X3 [K14397]
- 102984616: LOW QUALITY PROTEIN: cleavage and polyadenylation specificity factor subunit 5-like [K14397]
- CPSF7 (102990353): cleavage and polyadenylation specificity factor subunit 7 isoform X1 [K14398]
- CPSF6 (102996967): cleavage and polyadenylation specificity factor subunit 6 isoform X1 [K14398]
- PAPOLA (102976233): poly(A) polymerase alpha isoform X1 [K14376; EC 2.7.7.19]
- PAPOLB (102989917): poly(A) polymerase beta [K14376; EC 2.7.7.19]
- PAPOLG (102977323): poly(A) polymerase gamma isoform X1 [K14376; EC 2.7.7.19]
- CLP1 (102975489): polyribonucleotide 5'-hydroxyl-kinase Clp1 isoform X2 [K14399; EC 2.7.1.78]
- PCF11 (102986397): pre-mRNA cleavage complex 2 protein Pcf11 isoform X1 [K14400]
- 102995248: cleavage and polyadenylation specificity factor subunit 1 [K14401]
- CPSF2 (102985688): cleavage and polyadenylation specificity factor subunit 2 [K14402]
- CPSF3 (102977623): cleavage and polyadenylation specificity factor subunit 3 isoform X1 [K14403; EC 3.1.27.-]
- CPSF4L (102995601): putative cleavage and polyadenylation specificity factor subunit 4-like protein [K14404]
- CPSF4 (102996937): cleavage and polyadenylation specificity factor subunit 4 isoform X2 [K14404]
- FIP1L1 (102984231): pre-mRNA 3'-end-processing factor FIP1 isoform X2 [K14405]
- WDR33 (102985139): pre-mRNA 3' end processing protein WDR33 [K15542]
- WDR82 (102979577): WD repeat-containing protein 82 [K14962]
- 102991018: LOW QUALITY PROTEIN: WD repeat-containing protein 82-like [K14962]
- PPP1CA (102981740): serine/threonine-protein phosphatase PP1-alpha catalytic subunit [K06269; EC 3.1.3.16]
- PPP1CB (102992996): serine/threonine-protein phosphatase PP1-beta catalytic subunit [K06269; EC 3.1.3.16]
- PPP1CC (102981359): serine/threonine-protein phosphatase PP1-gamma catalytic subunit [K06269; EC 3.1.3.16]
- SSU72 (102985060): RNA polymerase II subunit A C-terminal domain phosphatase SSU72 [K15544; EC 3.1.3.16]
- 102996216: LOW QUALITY PROTEIN: RNA polymerase II subunit A C-terminal domain phosphatase SSU72 like protein 3-like [K15544; EC 3.1.3.16]
- CSTF1 (102994414): cleavage stimulation factor subunit 1 [K14406]
- CSTF2T (102973701): cleavage stimulation factor subunit 2 tau variant [K14407]
- CSTF2 (102975355): cleavage stimulation factor subunit 2 isoform X1 [K14407]
- CSTF3 (102987885): cleavage stimulation factor subunit 3 isoform X1 [K14408]
- SYMPK (102985779): symplekin [K06100]
- DAZAP1 (102990280): DAZ-associated protein 1 isoform X3 [K14411]
- 102994886: RNA-binding protein Musashi homolog 2 isoform X1 [K14411]
- MSI1 (102978204): RNA-binding protein Musashi homolog 1 [K14411]
- 114483957: RNA-binding protein Musashi homolog 2-like isoform X1 [K14411]
- PABPC5 (102983303): polyadenylate-binding protein 5 [K13126]
- PABPC4L (102979607): polyadenylate-binding protein 4-like [K13126]
- PABPC4 (102980694): polyadenylate-binding protein 4 [K13126]
- PABPC1L (102993556): polyadenylate-binding protein 1-like isoform X2 [K13126]
- PABPC1 (102983711): polyadenylate-binding protein 1 isoform X1 [K13126]
- 102976014: LOW QUALITY PROTEIN: polyadenylate-binding protein 4-like [K13126]
- PABPC1L2A (102989536): polyadenylate-binding protein 1-like 2 [K13126]
- 102978330: LOW QUALITY PROTEIN: polyadenylate-binding protein 4-like [K13126]
- 102982749: LOW QUALITY PROTEIN: polyadenylate-binding protein 4-like [K13126]
- ETF1 (102976626): eukaryotic peptide chain release factor subunit 1 isoform X1 [K03265]
- GSPT1 (102993302): eukaryotic peptide chain release factor GTP-binding subunit ERF3A isoform X3 [K03267]
- GSPT2 (102984266): eukaryotic peptide chain release factor GTP-binding subunit ERF3B [K03267]
- UPF1 (102975873): regulator of nonsense transcripts 1 isoform X1 [K14326; EC 5.6.2.5, 5.6.2.3]
- UPF2 (102984577): regulator of nonsense transcripts 2 isoform X1 [K14327]
- SMG1 (102993856): serine/threonine-protein kinase SMG1 isoform X3 [K08873; EC 2.7.11.1]
- SMG7 (102984873): nonsense-mediated mRNA decay factor SMG7 [K14409]
- SMG5 (102974695): nonsense-mediated mRNA decay factor SMG5 [K11125]
- SMG6 (114483896): telomerase-binding protein EST1A [K11124; EC 3.1.-.-]
- 102987480: telomerase-binding protein EST1A [K11124; EC 3.1.-.-]
- PPP2CB (102974912): serine/threonine-protein phosphatase 2A catalytic subunit beta isoform [K04382; EC 3.1.3.16]
- PPP2CA (102993796): serine/threonine-protein phosphatase 2A catalytic subunit alpha isoform [K04382; EC 3.1.3.16]
- PPP2R1A (102992184): serine/threonine-protein phosphatase 2A 65 kDa regulatory subunit A alpha isoform isoform X2 [K03456]
- PPP2R1B (102992659): serine/threonine-protein phosphatase 2A 65 kDa regulatory subunit A beta isoform isoform X1 [K03456]
- PPP2R2C (102985759): protein phosphatase 2, regulatory subunit B, gamma isoform X1 [K04354]
- PPP2R2B (102982040): serine/threonine-protein phosphatase 2A 55 kDa regulatory subunit B beta isoform isoform X1 [K04354]
- PPP2R2D (102976080): serine/threonine-protein phosphatase 2A 55 kDa regulatory subunit B delta isoform isoform X1 [K04354]
- PPP2R2A (102993492): serine/threonine-protein phosphatase 2A 55 kDa regulatory subunit B alpha isoform isoform X3 [K04354]
- PPP2R3C (102974323): serine/threonine-protein phosphatase 2A regulatory subunit B'' subunit gamma isoform X1 [K11583]
- PPP2R3A (102985008): serine/threonine-protein phosphatase 2A regulatory subunit B'' subunit alpha isoform X1 [K11583]
- PPP2R3B (102986162): serine/threonine-protein phosphatase 2A regulatory subunit B'' subunit beta isoform X1 [K11583]
- PPP2R5A (102983421): serine/threonine-protein phosphatase 2A 56 kDa regulatory subunit alpha isoform [K11584]
- PPP2R5B (102994835): serine/threonine-protein phosphatase 2A 56 kDa regulatory subunit beta isoform isoform X1 [K11584]
- PPP2R5C (102984521): serine/threonine-protein phosphatase 2A 56 kDa regulatory subunit gamma isoform isoform X1 [K11584]
- PPP2R5E (102987078): serine/threonine-protein phosphatase 2A 56 kDa regulatory subunit epsilon isoform isoform X1 [K11584]
- PPP2R5D (102996184): serine/threonine-protein phosphatase 2A 56 kDa regulatory subunit delta isoform [K11584]
- 102983610: LOW QUALITY PROTEIN: serine\/threonine-protein phosphatase 2A 56 kDa regulatory subunit gamma isoform-like [K11584]
- HBS1L (102973257): HBS1-like protein isoform X1 [K14416]
- PELO (102977238): protein pelota homolog [K06965]

This pathway is mRNA surveillance pathway - Physeter macrocephalus (sperm whale).
KEGG pathway pcad03015
Class: Genetic Information Processing > Translation

The mRNA surveillance pathway is a quality control mechanism that detects and degrades abnormal mRNAs. These pathways include nonsense-mediated mRNA decay (NMD), nonstop mRNA decay (NSD), and no-go decay (NGD). NMD is a mechanism that eliminates mRNAs containing premature translation-termination codons (PTCs). In vertebrates, PTCs trigger efficient NMD when located upstream of an exon junction complex (EJC). Upf3, together with Upf1 and Upf2, may signal the presence of the PTC to the 5'end of the transcript, resulting in decapping and rapid exonucleolytic digestion of the mRNA. In the NSD pathway, which targets mRNAs lacking termination codons, the ribosome is believed to translate through the 3' untranslated region and stall at the end of the poly(A) tail. NSD involves an eRF3-like protein, Ski7p, which is hypothesized to bind the empty A site of the ribosome and recruit the exosome to degrade the mRNA from the 3' end. NGD targets mRNAs with stalls in translation elongation for endonucleolytic cleavage in a process involving the Dom34 and Hbs1 proteins.

Related pathways
- Nucleocytoplasmic transport; RNA degradation; Spliceosome
